Pathway: Cell cycle - Caulobacter - Gluconobacter japonicus
KEGG pathway gjo04112
Organism: Gluconobacter japonicus (Prokaryotes > Bacteria > Alphaproteobacteria > Gluconobacter)
Genes are placed on KEGG's reference pathway by orthology. The organism may not use every step.
Only part of this genome's gene assignments is listed here.
Class: Cellular Processes > Cell growth and death

Genes:
* ftsA (ACQW08_03150): cell division protein FtsA [K03590]
* rseP (ACQW08_09225): regulator of sigma E protease [K11749; EC 3.4.24.-]
